TRNA-queuosine biosynthesis in Zhengella mangrovi

Class: tRNA modification. Proteins placed by automatic annotation (unreviewed entries).

Member: tRNA-guanosine(34) preQ1 transglycosylase (EC 2.4.2.29). Genes: tgt (CSC94_21180, A0A2G1QHQ0)
  7-aminomethyl-7-carbaguanine + guanosine(34) in tRNA = 7-aminomethyl-7-carbaguanosine(34) in tRNA + guanine [RHEA:24104]
Member: S-adenosylmethionine:tRNA ribosyltransferase-isomerase (EC 2.4.99.17). Genes: queA (CSC94_21175, A0A2G1QI02)
  7-aminomethyl-7-carbaguanosine(34) in tRNA + S-adenosyl-L-methionine = epoxyqueuosine(34) in tRNA + adenine + L-methionine + 2 H(+) [RHEA:32155]
Member: epoxyqueuosine reductase (EC 1.17.99.6). Genes: queG (CSC94_02535, A0A2G1QTK5)
  epoxyqueuosine(34) in tRNA + AH2 = queuosine(34) in tRNA + A + H2O [RHEA:32159]
